# Protein homeostasis > proteolysis > metallopeptidase activities > aminopeptidase activities

Organism: Musa acuminata
Source: MapMan bin assignment (PLAZA 5.0)

Protein homeostasis > proteolysis > metallopeptidase activities > aminopeptidase activities > M24-class methionyl aminopeptidase (MAP1) (5):
Ma08_g11380, Ma11_g03570, Ma02_g04970, Ma02_g04410, Ma10_g25000

Protein homeostasis > proteolysis > metallopeptidase activities > aminopeptidase activities > M24-class methionyl aminopeptidase (MAP2) (1):
Ma06_g20500

Protein homeostasis > proteolysis > metallopeptidase activities > aminopeptidase activities > M17-class leucyl aminopeptidase (LAP) (2):
Ma07_g20850, Ma08_g25600

Protein homeostasis > proteolysis > metallopeptidase activities > aminopeptidase activities > M18-class aspartyl aminopeptidase (DAP) (3):
Ma02_g22200, Ma06_g13900, Ma10_g16610

Protein homeostasis > proteolysis > metallopeptidase activities > aminopeptidase activities > M1-class neutral/aromatic-hydroxyl amino acid aminopeptidase (6):
Ma03_g14240, Ma04_g17400, Ma06_g37730, Ma10_g28130, Ma10_g28140, Ma10_g28150

Protein homeostasis > proteolysis > metallopeptidase activities > aminopeptidase activities > M20-class IAA-amino acid hydrolase (8):
Ma08_g33200, Ma04_g16420, Ma06_g20720, Ma08_g23840, Ma05_g09950, Ma03_g07210, Ma07_g25680, Ma09_g13930

Identifier: 19.4.5.6
Parent bin: Protein homeostasis > proteolysis > metallopeptidase activities
Child terms with annotated genes: Protein homeostasis > proteolysis > metallopeptidase activities > aminopeptidase activities > M24-class methionyl aminopeptidase (MAP1) (5); Protein homeostasis > proteolysis > metallopeptidase activities > aminopeptidase activities > M24-class methionyl aminopeptidase (MAP2) (1); Protein homeostasis > proteolysis > metallopeptidase activities > aminopeptidase activities > M17-class leucyl aminopeptidase (LAP) (2); Protein homeostasis > proteolysis > metallopeptidase activities > aminopeptidase activities > M18-class aspartyl aminopeptidase (DAP) (3); Protein homeostasis > proteolysis > metallopeptidase activities > aminopeptidase activities > M1-class neutral/aromatic-hydroxyl amino acid aminopeptidase (6); Protein homeostasis > proteolysis > metallopeptidase activities > aminopeptidase activities > M20-class IAA-amino acid hydrolase (8)
